EMBL GEMs Amycolatopsis mediterranei U32: Fatty Acid Metabolism
Organism: Amycolatopsis mediterranei U32
12 reactions and 8 genes.
The model file names no subsystems; reactions are grouped by the subsystem or pathway that their identifiers have in BiGG, VMH, KEGG or MetaCyc, so a group may be only a fragment of its pathway.

- H+ + NADPH + O2 + Palmitoyl-CoA (n-C16:0CoA) -> 2 H2O + Hexadecenoyl-CoA (n-C16:1CoA) + NADP+ in the cytosol. Palmitoyl CoA desaturase  n C160CoA   n C161CoA (EC 1.14.19.1), encoded by YP_003764295.1.
- H+ + NADPH + O2 + Stearoyl-CoA (n-C18:0CoA) -> 2 H2O + NADP+ + Octadecenoyl-CoA (n-C18:1CoA) in the cytosol. Stearoyl CoA desaturase  n C180CoA   n C181CoA (EC 1.14.19.1), encoded by YP_003766296.1.
- ATP + 9 CoA + 7 FAD + 8 H2O + 8 NAD+ + Octadecenoate (n-C18:1) -> 9 Acetyl-CoA + AMP + 7 FADH2 + 8 H+ + 8 NADH + Diphosphate in the cytosol. FAO10, encoded by YP_003763793.1 and YP_003770001.1 and YP_003770002.1 and YP_003771116.1.
- ATP + 8 CoA + 6 FAD + 7 H2O + Hexadecenoate (n-C16:1) + 7 NAD+ -> 8 Acetyl-CoA + AMP + 6 FADH2 + 7 H+ + 7 NADH + Diphosphate in the cytosol. FAO11, encoded by YP_003763793.1 and YP_003770001.1 and YP_003770002.1 and YP_003771116.1.
- Dodecanoate (n-C12:0) + 3 H+ + Malonyl-CoA + 2 NADPH -> CO2 + CoA + H2O + 2 NADP+ + Tetradecanoate (n-C14:0) in the cytosol. Fatty acid synthase  n C140 (EC 2.3.1.85), encoded by YP_003764309.1.
- ATP + 7 CoA + 6 FAD + 6 H2O + 6 NAD+ + Tetradecanoate (n-C14:0) -> 7 Acetyl-CoA + AMP + 6 FADH2 + 6 H+ + 6 NADH + Diphosphate in the cytosol. Fatty acid oxidation (tetradecanoate), encoded by YP_003763793.1 and YP_003770001.1 and YP_003770002.1 and YP_003771116.1.
- H2O + Phosphatidyl 1D myo inositol -> 1,2-Diacyl-sn-glycerol (dihexadecanoyl, n-C16:0) + H+ + 1D-myo-Inositol 1-phosphate in the cytosol. PLCD, encoded by YP_003765420.1.
- H2O + Phosphatidylethanolamine (dihexadecanoyl, n-C16:0) -> 2-Acyl-sn-glycero-3-phosphoethanolamine (n-C16:0) + H+ + Hexadecanoate (n-C16:0) in the cytosol. PLIPA1E160 (EC 3.1.1.32), no gene assigned.
- ATP + 8 CoA + 7 FAD + 7 H2O + Hexadecanoate (n-C16:0) + 7 NAD+ -> 8 Acetyl-CoA + AMP + 7 FADH2 + 7 H+ + 7 NADH + Diphosphate in the cytosol. Fatty acid oxidation (n-C16:0), encoded by YP_003763793.1 and YP_003770001.1 and YP_003770002.1 and YP_003771116.1.
- H2O + Phosphatidylethanolamine (dioctadecanoyl, n-C18:0) -> 2-Acyl-sn-glycero-3-phosphoethanolamine (n-C18:0) + H+ + Octadecanoate (n-C18:0) in the cytosol. PLIPA1E180 (EC 3.1.1.32), no gene assigned.
- ATP + 9 CoA + 8 FAD + 8 H2O + 8 NAD+ + Octadecanoate (n-C18:0) -> 9 Acetyl-CoA + AMP + 8 FADH2 + 8 H+ + 8 NADH + Diphosphate in the cytosol. Fatty acid oxidation (octadecanoate), encoded by YP_003763793.1 and YP_003770001.1 and YP_003770002.1 and YP_003771116.1.
- 3 H+ + Malonyl-CoA + 2 NADPH + Octadecanoate (n-C18:0) -> CO2 + CoA + H2O + 2 NADP+ + Arachidic acid in the cytosol. FAS200, no gene assigned.